S-adenosylmethioninamine biosynthesis in Cyclopterus lumpus

Class: Amine and polyamine biosynthesis. Proteins placed by automatic annotation (unreviewed entries).

Sub-pathway: S-adenosylmethioninamine from S-adenosyl-L-methionine
Step 1 of 1: adenosylmethionine decarboxylase (EC 4.1.1.50). Genes: amd1 (A0A8C3AFI5)
  S-adenosyl-L-methionine + H(+) = S-adenosyl 3-(methylsulfanyl)propylamine + CO2 [RHEA:15981]
